One subsystem of AGORA2 Vibrio shilonii AK1, a genome-scale metabolic model of Vibrio shilonii AK1, version 2.01: 3 reactions.

1. Glycochenodeoxycholate hydrolysis by bile salt hydrolase (EC 3.5.1.24), periplasmatic
   glycochenodeoxycholate + H2O => chenodeoxycholate + Glycine + H+  (periplasm)

2. Taurochenodeoxycholate hydrolysis by bile salt hydrolase (EC 3.5.1.24, EC 3.5.1.74), periplasmatic
   H2O + taurochenodeoxycholate => chenodeoxycholate + H+ + Taurine  (periplasm)

3. Taurocholate hydrolysis by bile salt hydrolase (EC 3.5.1.24), periplasmatic
   H2O + taurocholate => Cholate + H+ + Taurine  (periplasm)

Subsystem: Bile acid metabolism